# Glutathione metabolism - Actinomarinicola tropica
KEGG pathway atq00480
Organism: Actinomarinicola tropica (Prokaryotes > Bacteria > Actinomycetota > Actinomarinicola)
The steps and any description are KEGG's general ones. This genome's genes are matched to them by orthology.
Class: Metabolism > Metabolism of other amino acids

Reactions:
* L-Glutamate => gamma-L-Glutamyl-L-cysteine. ATP + L-Glutamate + L-Cysteine <=> ADP + Orthophosphate + gamma-L-Glutamyl-L-cysteine (R00894, EC 6.3.2.2). Catalysed by glutamate---cysteine ligase / carboxylate-amine ligase: GH723_06310.
* NADPH + Glutathione disulfide => NADP+ + Glutathione. 2 Glutathione + NADP+ <=> Glutathione disulfide + NADPH + H+ (R00115, EC 1.8.1.7). Catalysed by glutathione reductase (NADPH): GH723_07560.
* Glutathione => Glutathione disulfide. Hydrogen peroxide + 2 Glutathione <=> Glutathione disulfide + 2 H2O (R00274, EC 1.11.1.9). Catalysed by glutathione peroxidase: GH723_08030.
* Glutathione => Cys-Gly + L-Glutamate. Glutathione + H2O <=> Cys-Gly + L-Glutamate (R00494, EC 3.4.19.13). Catalysed by gamma-glutamyltranspeptidase / glutathione hydrolase: GH723_03730.
* Cys-Gly => Glycine + L-Cysteine. Cys-Gly + H2O <=> L-Cysteine + Glycine (R00899, EC 3.4.11.1). Catalysed by leucyl aminopeptidase: GH723_12585.
* Glutathione + L-Amino acid => (5-L-Glutamyl)-L-amino acid + Cys-Gly. Glutathione + L-Amino acid <=> Cys-Gly + (5-L-Glutamyl)-L-amino acid (R01262, EC 2.3.2.2). Catalysed by gamma-glutamyltranspeptidase / glutathione hydrolase: GH723_03730.
* R-S-Glutathione => R-S-Cysteinylglycine + L-Glutamate. R-S-Glutathione + H2O <=> R-S-Cysteinylglycine + L-Glutamate (R03916, EC 2.3.2.2). Catalysed by gamma-glutamyltranspeptidase / glutathione hydrolase: GH723_03730.
* R-S-Cysteinylglycine => S-Substituted L-cysteine + Glycine. R-S-Cysteinylglycine + H2O <=> S-Substituted L-cysteine + Glycine (R04951, EC 3.4.11.1). Catalysed by leucyl aminopeptidase: GH723_12585.
* NADP+ => NADPH. Isocitrate + NADP+ <=> 2-Oxoglutarate + CO2 + NADPH + H+ (R00267, EC 1.1.1.42). Catalysed by isocitrate dehydrogenase: GH723_01785.
* NADP+ => NADPH. 6-Phospho-D-gluconate + NADP+ <=> D-Ribulose 5-phosphate + CO2 + NADPH + H+ (R01528, EC 1.1.1.44). Catalysed by 6-phosphogluconate dehydrogenase: gnd (GH723_04785).
* NADP+ => NADPH. beta-D-Glucose 6-phosphate + NADP+ <=> D-Glucono-1,5-lactone 6-phosphate + NADPH + H+ (R02736, EC 1.1.1.363, 1.1.1.49). Catalysed by glucose-6-phosphate 1-dehydrogenase: zwf (GH723_04780).
